# Phytohormone action > gibberellin > modification and degradation > gibberellin modification enzyme (ELA)

Organism: Arabidopsis thaliana
Source: MapMan bin assignment (PLAZA 5.0)

Genes assigned to this bin (2):
- CYP714A1 (cytochrome P450, family 714, subfamily A, polypeptide 1)
- CYP714A2 (cytochrome P450, family 714, subfamily A, polypeptide 2)

Identifier: 11.6.3.1
Parent bin: Phytohormone action > gibberellin > modification and degradation
